# Predicted complex PCDHB11-PCDHB12-TP53I13
Organism: Homo sapiens
Complex Portal accession: CPX-22291

Components:
TP53I13 (Tumor protein p53-inducible protein 13, UniProt Q8NBR0)
PCDHB12 (Protocadherin beta-12, UniProt Q9Y5F1)
PCDHB11 (Protocadherin beta-11, UniProt Q9Y5F2)

hu.MAP: huMAP3_11574.1
Evidence: machine learning method evidence used in automatic assertion (ECO:0008004)